L-phenylalanine biosynthesis in Corynebacterium terpenotabidum Y-11

Class: Amino-acid biosynthesis. Proteins placed by automatic annotation (unreviewed entries).

Sub-pathway: phenylpyruvate from prephenate
Step 1 of 1: prephenate dehydratase (EC 4.2.1.51). Genes: pheA (A606_00895, S4XBI3)
  prephenate + H(+) = 3-phenylpyruvate + CO2 + H2O [RHEA:21648]
